One subsystem of EMBL GEMs Micromonospora echinospora DSM 43816, a genome-scale metabolic model of Micromonospora echinospora DSM 43816: 30 reactions and 26 genes.
The model file names no subsystems; reactions are grouped by the subsystem or pathway that their identifiers have in BiGG, VMH, KEGG or MetaCyc, so a group may be only a fragment of its pathway.

reaction | equation | compartment | EC | gene rule | PMID
Acetoacetate transport via proton symport | Acetoacetate [extracellular space] + H+ [extracellular space] <=> Acetoacetate [cytosol] + H+ [cytosol] | several | - | - | -
Acetaldehyde reversible transport | Acetaldehyde [extracellular space] <=> Acetaldehyde [cytosol] | several | - | none (spontaneous) | -
L arganine reversible transport via proton symport | L-Arginine [extracellular space] + H+ [extracellular space] => L-Arginine [cytosol] + H+ [cytosol] | several | - | WP_088981958.1 | -
ARGtiDF | L-Arginine [extracellular space] <=> L-Arginine [cytosol] | several | - | WP_088981958.1 | -
Butyrate transport via proton symport, reversible | Butyrate (n-C4:0) [extracellular space] + H+ [extracellular space] <=> Butyrate (n-C4:0) [cytosol] + H+ [cytosol] | several | - | - | -
Benzoate transport (diffusion) | Benzoate [extracellular space] <=> Benzoate [cytosol] | several | - | none (spontaneous) | -
CAATPS | ATP [cytosol] + 2 Calcium [cytosol] + H2O [cytosol] => ADP [cytosol] + Phosphate [cytosol] + 2 Calcium [extracellular space] + H+ [extracellular space] | several | - | WP_088981352.1 | -
CO2 transporter via diffusion | CO2 [extracellular space] <=> CO2 [cytosol] | several | - | none (spontaneous) | -
D lactate transport via proton symport | H+ [extracellular space] + D-Lactate [extracellular space] <=> H+ [cytosol] + D-Lactate [cytosol] | several | - | - | -
Deoxyribose transport via ABC system | ATP [cytosol] + H2O [cytosol] + Deoxyribose [extracellular space] => ADP [cytosol] + H+ [cytosol] + Phosphate [cytosol] + Deoxyribose [cytosol] | several | - | WP_088983186.1 and WP_088983187.1 and WP_088984416.1 and WP_088985703.1 | -
Ethanolamine transport via diffusion  extracellular | Ethanolamine [extracellular space] <=> Ethanolamine [cytosol] | several | - | - | -
D-glucose transport in via proton symport | D-Glucose [extracellular space] + H+ [extracellular space] => D-Glucose [cytosol] + H+ [cytosol] | several | - | WP_088982662.1 | -
Glycerol transport via channel | Glycerol [cytosol] <=> Glycerol [extracellular space] | several | - | WP_088981204.1 | -
Guanine reversible transport via proton symport | Guanine [extracellular space] + H+ [extracellular space] => Guanine [cytosol] + H+ [cytosol] | several | - | WP_088980987.1 | -
H2O transport via diffusion | H2O [extracellular space] <=> H2O [cytosol] | several | - | none (spontaneous) | -
H2St | Hydrogen sulfide [extracellular space] <=> Hydrogen sulfide [cytosol] | several | - | none (spontaneous) | -
Hypoxanthine reversible transport via proton symport | H+ [extracellular space] + Hypoxanthine [extracellular space] => H+ [cytosol] + Hypoxanthine [cytosol] | several | - | WP_088980987.1 | -
Potassium reversible transport  via proton symport | H+ [extracellular space] + Potassium [extracellular space] => H+ [cytosol] + Potassium [cytosol] | several | - | WP_088981978.1 or WP_088984847.1 or (WP_088981978.1 and WP_088981979.1) | -
LYStiDF | L-Lysine [extracellular space] <=> L-Lysine [cytosol] | several | - | WP_088981958.1 | -
Maltotetraose transport via ABC system | ATP [cytosol] + H2O [cytosol] + Maltotetraose [extracellular space] => ADP [cytosol] + H+ [cytosol] + Maltotetraose [cytosol] + Phosphate [cytosol] | several | 3.6.3 | WP_088980754.1 and WP_088980755.1 and WP_088983648.1 | -
Sodium proton antiporter  HNA is 11 | Sodium [cytosol] + H+ [extracellular space] => H+ [cytosol] + Sodium [extracellular space] | several | - | WP_088980109.1 or WP_088980923.1 or WP_088980924.1 or WP_088980925.1 or WP_088982909.1 or WP_088983785.1 or WP_088985062.1 | -
Ammonia reversible transport | Ammonium [extracellular space] <=> Ammonium [cytosol] | several | - | WP_088980203.1 (can also be spontaneous) | -
NO transport (diffusion) | Nitric oxide [extracellular space] <=> Nitric oxide [cytosol] | several | - | - | -
O2 transport  diffusion | O2 [extracellular space] <=> O2 [cytosol] | several | - | none (spontaneous) | -
Pantothenate reversible transport via proton symport | H+ [extracellular space] + (R)-Pantothenate [extracellular space] <=> H+ [cytosol] + (R)-Pantothenate [cytosol] | several | - | WP_088981443.1 | -
L proline reversible transport via proton symport | H+ [extracellular space] + L-Proline [extracellular space] <=> H+ [cytosol] + L-Proline [cytosol] | several | - | WP_088982752.1 | -
Spermidine transport out via proton antiport | Spermidine [cytosol] + H+ [extracellular space] => H+ [cytosol] + Spermidine [extracellular space] | several | - | WP_088985086.1 | -
Xanthine reversible transport | Xanthine [extracellular space] <=> Xanthine [cytosol] | several | - | - | -
Ornithine transport via diffusion | Ornithine [extracellular space] <=> Ornithine [cytosol] | several | - | WP_088981958.1 | -
Putrescine/ornithine antiporter | Ornithine [cytosol] + Putrescine [extracellular space] <=> Putrescine [cytosol] + Ornithine [extracellular space] | several | - | - | -

Genes: WP_088981958.1, WP_088981352.1, WP_088983186.1, WP_088983187.1, WP_088984416.1, WP_088985703.1, WP_088982662.1, WP_088981204.1, WP_088980987.1, WP_088981978.1, WP_088984847.1, WP_088981979.1, WP_088980754.1, WP_088980755.1, WP_088983648.1, WP_088980109.1, WP_088980923.1, WP_088980924.1, WP_088980925.1, WP_088982909.1, WP_088983785.1, WP_088985062.1, WP_088980203.1, WP_088981443.1, WP_088982752.1, WP_088985086.1

Subsystem: Transport, extracellular